TRNA-queuosine biosynthesis in Pistricoccus aurantiacus

Class: tRNA modification. Proteins placed by automatic annotation (unreviewed entries).

Member: preQ1 synthase (EC 1.7.1.13). Genes: queF (FGL86_10500, A0A5B8ST40)
  7-aminomethyl-7-carbaguanine + 2 NADP(+) = 7-cyano-7-carbaguanine + 2 NADPH + 3 H(+) [RHEA:13409]
Member: tRNA-guanosine(34) preQ1 transglycosylase (EC 2.4.2.29). Genes: tgt (FGL86_01005, A0A5B8SRL3)
  7-aminomethyl-7-carbaguanine + guanosine(34) in tRNA = 7-aminomethyl-7-carbaguanosine(34) in tRNA + guanine [RHEA:24104]
Member: S-adenosylmethionine:tRNA ribosyltransferase-isomerase (EC 2.4.99.17). Genes: queA (FGL86_01000, A0A5B8SKZ3)
  7-aminomethyl-7-carbaguanosine(34) in tRNA + S-adenosyl-L-methionine = epoxyqueuosine(34) in tRNA + adenine + L-methionine + 2 H(+) [RHEA:32155]
Member: epoxyqueuosine reductase (EC 1.17.99.6). Genes: queG (FGL86_16400, A0A5B8T0J9)
  epoxyqueuosine(34) in tRNA + AH2 = queuosine(34) in tRNA + A + H2O [RHEA:32159]
